Lipoprotein biosynthesis (signal peptide cleavage) in Streptomyces sviceus ATCC 29083

Class: Protein modification. Proteins placed by automatic annotation (unreviewed entries).

Other members. Genes: lspA (SSEG_06607, B5I4M2)
